Organism: Zea mays
Source: MapMan bin assignment (PLAZA 5.0)

Genes assigned to this bin (1):
- LOC100276985 (putative lipid phosphate phosphatase beta)

MapMan bin: Lipid metabolism > glycerolipid biosynthesis > diacylglycerol > phosphatidate phosphatase (LPP-beta)
Identifier: 5.2.2.2
Parent bin: Lipid metabolism > glycerolipid biosynthesis > diacylglycerol
